Ascorbate and aldarate metabolism - Oceanicoccus sagamiensis
KEGG pathway osg00053
Organism: Oceanicoccus sagamiensis (Prokaryotes > Bacteria > other Gammaproteobacteria > Oceanicoccus)
Derived from the reference map by orthology, which does not show that the pathway is active here.
Class: Metabolism > Carbohydrate metabolism

## UDP-GlcA/GalA biosynthesis, UDP-Glc => UDP-GlcA => UDP-GalA (module M00999, complete in this genome)
1. UDP-glucose => UDP-glucuronate. UDP-glucose + H2O + 2 NAD+ <=> UDP-glucuronate + 2 NADH + 2 H+ (R00286, EC 1.1.1.22). Catalysed by UDPglucose 6-dehydrogenase: BST96_10445.
2. UDP-glucuronate <=> UDP-D-galacturonate (R01385, EC 5.1.3.6). Catalysed by UDP-glucuronate 4-epimerase: BST96_10465.

## Further reactions
- D-Glucuronolactone <=> D-Glucarate. D-Glucuronolactone + NAD+ + 2 H2O <=> D-Glucarate + NADH + H+ (R02957, EC 1.2.1.3). Catalysed by aldehyde dehydrogenase (NAD+): BST96_02605, BST96_16835, BST96_17860, BST96_20245.
- 2,5-Dioxopentanoate <=> 2-Oxoglutarate. 2,5-Dioxopentanoate + NADP+ + H2O <=> 2-Oxoglutarate + NADPH + H+ (R00264, EC 1.2.1.3). Catalysed by aldehyde dehydrogenase (NAD+): BST96_02605, BST96_16835, BST96_17860, BST96_20245.

## Modules complete in this genome
- UDP-GlcA/GalA biosynthesis, UDP-Glc => UDP-GlcA => UDP-GalA (M00999)
